Phenylalanine, tyrosine and tryptophan biosynthesis - Acidaminococcus fermentans
KEGG pathway afn00400
Organism: Acidaminococcus fermentans (Prokaryotes > Bacteria > other Bacillota > Acidaminococcus)
Derived from the reference map by orthology, which does not show that the pathway is active here.
Class: Metabolism > Amino acid metabolism

Tryptophan biosynthesis, chorismate => tryptophan (module M00023, complete in this genome)
(1) Chorismate => Anthranilate. Chorismate + Ammonia <=> Anthranilate + Pyruvate + H2O (R00985, EC 4.1.3.27). Catalysed by anthranilate synthase component I: Acfer_0281; anthranilate synthase component II: Acfer_0282. Alternatively: Chorismate + L-Glutamine <=> Anthranilate + Pyruvate + L-Glutamate (R00986, EC 4.1.3.27). Catalysed by anthranilate synthase component I: Acfer_0281; anthranilate synthase component II: Acfer_0282.
(2) Anthranilate <=> N-(5-Phospho-D-ribosyl)anthranilate. N-(5-Phospho-D-ribosyl)anthranilate + Diphosphate <=> Anthranilate + 5-Phospho-alpha-D-ribose 1-diphosphate (R01073, EC 2.4.2.18). Catalysed by anthranilate phosphoribosyltransferase: Acfer_0283.
(3) N-(5-Phospho-D-ribosyl)anthranilate <=> 1-(2-Carboxyphenylamino)-1-deoxy-D-ribulose 5-phosphate (R03509, EC 5.3.1.24). Catalysed by phosphoribosylanthranilate isomerase: Acfer_0285.
(4) 1-(2-Carboxyphenylamino)-1-deoxy-D-ribulose 5-phosphate <=> Indoleglycerol phosphate. 1-(2-Carboxyphenylamino)-1-deoxy-D-ribulose 5-phosphate <=> Indoleglycerol phosphate + CO2 + H2O (R03508, EC 4.1.1.48). Catalysed by indole-3-glycerol phosphate synthase: Acfer_0284.
(5) Indoleglycerol phosphate <=> L-Tryptophan. L-Serine + Indoleglycerol phosphate <=> L-Tryptophan + D-Glyceraldehyde 3-phosphate + H2O (R02722, EC 4.2.1.20). Catalysed by tryptophan synthase alpha chain: Acfer_0287; tryptophan synthase beta chain: Acfer_0286.

Phenylalanine biosynthesis, chorismate => phenylpyruvate => phenylalanine (module M00024, complete in this genome)
(1) Chorismate <=> Prephenate (R01715, EC 5.4.99.5). Catalysed by chorismate mutase: Acfer_1234; chorismate mutase / prephenate dehydratase: Acfer_1608.
(2) Prephenate => Phenylpyruvate. Prephenate <=> Phenylpyruvate + H2O + CO2 (R01373, EC 4.2.1.51). Catalysed by chorismate mutase / prephenate dehydratase: Acfer_1608.
(3) Phenylpyruvate <=> L-Phenylalanine. L-Phenylalanine + 2-Oxoglutarate <=> Phenylpyruvate + L-Glutamate (R00694, EC 2.6.1.1, 2.6.1.57, 2.6.1.9). Catalysed by aspartate aminotransferase: Acfer_0482; histidinol-phosphate aminotransferase: Acfer_0918; aromatic-amino-acid transaminase: Acfer_0480; aspartate aminotransferase: Acfer_0715.

Tyrosine biosynthesis, chorismate => HPP => tyrosine (module M00025, complete in this genome)
(1) Chorismate <=> Prephenate. Reaction R01715 (Acfer_1234, Acfer_1608), as in step 1 of module M00024.
(2) Prephenate <=> 3-(4-Hydroxyphenyl)pyruvate. Prephenate + NAD+ <=> 3-(4-Hydroxyphenyl)pyruvate + CO2 + NADH + H+ (R01728, EC 1.3.1.12). Catalysed by prephenate dehydrogenase: Acfer_1612.
(3) 3-(4-Hydroxyphenyl)pyruvate <=> L-Tyrosine. L-Tyrosine + 2-Oxoglutarate <=> 3-(4-Hydroxyphenyl)pyruvate + L-Glutamate (R00734, EC 2.6.1.1, 2.6.1.57, 2.6.1.9). Catalysed by aspartate aminotransferase: Acfer_0482; histidinol-phosphate aminotransferase: Acfer_0918; aromatic-amino-acid transaminase: Acfer_0480; aspartate aminotransferase: Acfer_0715.

Shikimate pathway, phosphoenolpyruvate + erythrose-4P => chorismate (module M00022, partly present)
(1) Phosphoenolpyruvate + D-Erythrose 4-phosphate => 2-Dehydro-3-deoxy-D-arabino-heptonate 7-phosphate. Phosphoenolpyruvate + D-Erythrose 4-phosphate + H2O <=> 2-Dehydro-3-deoxy-D-arabino-heptonate 7-phosphate + Orthophosphate (R01826, EC 2.5.1.54). Catalysed by 3-deoxy-7-phosphoheptulonate synthase: Acfer_0908; 3-deoxy-7-phosphoheptulonate synthase: Acfer_1613.
(2) 2-Dehydro-3-deoxy-D-arabino-heptonate 7-phosphate => 3-Dehydroquinate. 2-Dehydro-3-deoxy-D-arabino-heptonate 7-phosphate <=> 3-Dehydroquinate + Orthophosphate (R03083, EC 4.2.3.4). Catalysed by 3-dehydroquinate synthase: Acfer_1611.
(3) 3-Dehydroquinate <=> 3-Dehydroshikimate. 3-Dehydroquinate <=> 3-Dehydroshikimate + H2O (R03084, EC 4.2.1.10). Catalysed by 3-dehydroquinate dehydratase I: Acfer_0294.
(4) 3-Dehydroshikimate <=> Shikimate. Reaction R02413. No gene is listed for this step.
(5) Shikimate => Shikimate 3-phosphate. ATP + Shikimate <=> ADP + Shikimate 3-phosphate (R02412, EC 2.7.1.71). Catalysed by shikimate kinase: Acfer_1606.
(6) Shikimate 3-phosphate <=> 5-O-(1-Carboxyvinyl)-3-phosphoshikimate. Phosphoenolpyruvate + Shikimate 3-phosphate <=> Orthophosphate + 5-O-(1-Carboxyvinyl)-3-phosphoshikimate (R03460, EC 2.5.1.19). Catalysed by 3-phosphoshikimate 1-carboxyvinyltransferase: Acfer_1610.
(7) 5-O-(1-Carboxyvinyl)-3-phosphoshikimate => Chorismate. 5-O-(1-Carboxyvinyl)-3-phosphoshikimate <=> Chorismate + Orthophosphate (R01714, EC 4.2.3.5). Catalysed by chorismate synthase: Acfer_1609.

Further reactions
  Prephenate => L-Arogenate. Oxaloacetate + L-Arogenate <=> L-Aspartate + Prephenate (R01731, EC 2.6.1.57). Catalysed by aromatic-amino-acid transaminase: Acfer_0480.
  L-Arogenate => L-Phenylalanine. L-Arogenate <=> L-Phenylalanine + H2O + CO2 (R00691, EC 4.2.1.51). Catalysed by chorismate mutase / prephenate dehydratase: Acfer_1608.
  Indoleglycerol phosphate <=> Indole. Indoleglycerol phosphate <=> Indole + D-Glyceraldehyde 3-phosphate (R02340, EC 4.2.1.20). Catalysed by tryptophan synthase alpha chain: Acfer_0287; tryptophan synthase beta chain: Acfer_0286.
  Indole => L-Tryptophan. L-Serine + Indole <=> L-Tryptophan + H2O (R00674, EC 4.2.1.20). Catalysed by tryptophan synthase alpha chain: Acfer_0287; tryptophan synthase beta chain: Acfer_0286.

Compounds on the reference map, across all species
Phosphoenolpyruvate; L-Tryptophan; L-Phenylalanine; L-Tyrosine; Anthranilate; 5-Phospho-alpha-D-ribose 1-diphosphate; Phenylpyruvate; 3,4-Dihydroxybenzoate; Chorismate; Prephenate; D-Erythrose 4-phosphate; Quinate; D-Fructose 1,6-bisphosphate; L-Aspartate 4-semialdehyde; Indole; Shikimate; 3-Hydroxybenzoate; L-Arogenate; 3-Dehydroquinate; D-Fructose 1-phosphate; 3-(4-Hydroxyphenyl)pyruvate; 5-O-(1-Carboxyvinyl)-3-phosphoshikimate; 1-(2-Carboxyphenylamino)-1-deoxy-D-ribulose 5-phosphate; 3-Dehydroshikimate; Shikimate 3-phosphate; Indoleglycerol phosphate; N-(5-Phospho-D-ribosyl)anthranilate; 2-Dehydro-3-deoxy-D-arabino-heptonate 7-phosphate; 6-Deoxy-5-ketofructose 1-phosphate; 2-Amino-3,7-dideoxy-D-threo-hept-6-ulosonic acid; L-Homophenylalanine; 2-Oxo-4-phenylbutyric acid; 2-Benzylmalic acid; 3-Benzylmalic acid; (4R,5R)-4,5-Dihydroxycyclohexa-1(6),2-diene-1-carboxylate

Modules complete in this genome
  Tryptophan biosynthesis, chorismate => tryptophan (M00023)
  Phenylalanine biosynthesis, chorismate => phenylpyruvate => phenylalanine (M00024)
  Tyrosine biosynthesis, chorismate => HPP => tyrosine (M00025)

Related pathways
  Glycolysis / Gluconeogenesis; Pentose phosphate pathway; Tyrosine metabolism; Phenylalanine metabolism; Benzoate degradation; Tryptophan metabolism; Folate biosynthesis
